MapMan bin: Phytohormone action > signalling peptides > NCRP (non-cysteine-rich-peptide) category > phytosulfokine activity > pythosulfokine precursor polypeptide (PSK)
Species: Ceratophyllum demersum
Database: MapMan bin assignment (PLAZA 5.0)
Identifier: 11.10.1.2.1
Parent bin: Phytohormone action > signalling peptides > NCRP (non-cysteine-rich-peptide) category > phytosulfokine activity

Genes assigned to this bin (5):
- CDE07G1556
- CDE02G3396
- CDE04G1752
- CDE07G1240
- CDE04G0180
